MapMan bin: Protein biosynthesis > ribosome biogenesis > rRNA biosynthesis > ITS1 rRNA removal
Species: Dioscorea dumetorum
Database: MapMan bin assignment (PLAZA 5.0)
Identifier: 17.1.1.8
Parent bin: Protein biosynthesis > ribosome biogenesis > rRNA biosynthesis
Child terms with annotated genes: Protein biosynthesis > ribosome biogenesis > rRNA biosynthesis > ITS1 rRNA removal > assembly factor (BRX1) (2); Protein biosynthesis > ribosome biogenesis > rRNA biosynthesis > ITS1 rRNA removal > pre-rRNA cleavage factor (SLX9) (2); Protein biosynthesis > ribosome biogenesis > rRNA biosynthesis > ITS1 rRNA removal > pre-rRNA processing endonuclease (NOB1) (1)

Protein biosynthesis > ribosome biogenesis > rRNA biosynthesis > ITS1 rRNA removal > assembly factor (BRX1) (2):
DDU564G0001 DDU565G0334

Protein biosynthesis > ribosome biogenesis > rRNA biosynthesis > ITS1 rRNA removal > pre-rRNA cleavage factor (SLX9) (2):
DDU506G0239, DDU115G0027

Protein biosynthesis > ribosome biogenesis > rRNA biosynthesis > ITS1 rRNA removal > pre-rRNA processing endonuclease (NOB1) (1):
- DDU273G0040
